Organism: Penicillium griseofulvum. Proteins placed by automatic annotation (unreviewed entries).

Sub-pathway: XMP from IMP
Step 1 of 1: IMP dehydrogenase (EC 1.1.1.205). Genes: PGRI_039980 (A0A135L912), PGRI_091280 (A0A135LRY7)
  IMP + NAD(+) + H2O = XMP + NADH + H(+) [RHEA:11708]

Pathway: XMP biosynthesis via de novo pathway (purine metabolism) in Penicillium griseofulvum.
